N(7)-methylguanine-tRNA biosynthesis in Gluconacetobacter asukensis

Class: tRNA modification. Proteins placed by automatic annotation (unreviewed entries).

Member: tRNA (guanine(46)-N(7))-methyltransferase (EC 2.1.1.33). Genes: trmB (HLH35_03665, A0A7W4IYQ6)
  guanosine(46) in tRNA + S-adenosyl-L-methionine = N(7)-methylguanosine(46) in tRNA + S-adenosyl-L-homocysteine [RHEA:42708]
